MapMan bin: Protein biosynthesis > translation termination > ribosome recycling factor (RLI/ABCE)
Species: Calamus simplicifolius
Database: MapMan bin assignment (PLAZA 5.0)
Identifier: 17.6.1
Parent bin: Protein biosynthesis > translation termination

Genes assigned to this bin (3):
- CALSI_Maker00007282
- CALSI_Maker00034448
- CALSI_Maker00046435
